Organism: Lonicera japonica
Source: MapMan bin assignment (PLAZA 5.0)

Genes assigned to this bin (1):
- Lj9C455T7

MapMan bin: RNA biosynthesis > organelle machinery > RNA polymerase activities > plastid-encoded RNA polymerase (PEP) complex > essential co-factor components > component PAP2/TAC2
Identifier: 15.6.1.2.2.2
Parent bin: RNA biosynthesis > organelle machinery > RNA polymerase activities > plastid-encoded RNA polymerase (PEP) complex > essential co-factor components
